A KEGG organism pathway
Organism: Thauera sp. GDN1 (Prokaryotes > Bacteria > Betaproteobacteria > Thauera)
Projected from a reference pathway through KEGG orthologs, so not all of it need apply to this organism.
Only part of this genome's gene assignments is listed here.

Reaction sequence 1:
Step 1: L-Glutamate => L-Glutamyl-tRNA(Glu). tRNA(Glu) + L-Glutamate + ATP <=> L-Glutamyl-tRNA(Glu) + Diphosphate + AMP (R05578, EC 6.1.1.17). Catalysed by glutamyl-tRNA synthetase: gltX (CKCBHOJB_01612).
Step 2: L-Glutamyl-tRNA(Glu) => (S)-4-Amino-5-oxopentanoate. L-Glutamyl-tRNA(Glu) + NADPH + H+ <=> (S)-4-Amino-5-oxopentanoate + tRNA(Glu) + NADP+ (R04109, EC 1.2.1.70). Catalysed by glutamyl-tRNA reductase: hemA (CKCBHOJB_01043).
Step 3: (S)-4-Amino-5-oxopentanoate => 5-Aminolevulinate. 5-Aminolevulinate <=> (S)-4-Amino-5-oxopentanoate (R02272, EC 5.4.3.8). Catalysed by glutamate-1-semialdehyde 2,1-aminomutase: hemL (CKCBHOJB_00516).
Step 4: 5-Aminolevulinate => Porphobilinogen. 2 5-Aminolevulinate <=> Porphobilinogen + 2 H2O (R00036, EC 4.2.1.24). Catalysed by porphobilinogen synthase: hemB (CKCBHOJB_01131).
Step 5: Porphobilinogen => Hydroxymethylbilane. 4 Porphobilinogen + H2O <=> Hydroxymethylbilane + 4 Ammonia (R00084, EC 2.5.1.61). Catalysed by hydroxymethylbilane synthase: hemC (CKCBHOJB_01056).
Step 6: Hydroxymethylbilane => Uroporphyrinogen III. Hydroxymethylbilane <=> Uroporphyrinogen III + H2O (R03165, EC 4.2.1.75). Catalysed by uroporphyrinogen-III synthase: hemD (CKCBHOJB_01057).
Step 7: Uroporphyrinogen III => Coproporphyrinogen III. Uroporphyrinogen III <=> Coproporphyrinogen III + 4 CO2 (R03197, EC 4.1.1.37). Catalysed by uroporphyrinogen decarboxylase: hemE (CKCBHOJB_03576).
Step 8: Coproporphyrinogen III => Protoporphyrinogen IX. Coproporphyrinogen III + Oxygen <=> Protoporphyrinogen IX + 2 CO2 + 2 H2O (R03220, EC 1.3.3.3). Catalysed by coproporphyrinogen III oxidase: hemF (CKCBHOJB_01060). Alternatively: Coproporphyrinogen III + 2 S-Adenosyl-L-methionine <=> Protoporphyrinogen IX + 2 CO2 + 2 L-Methionine + 2 5'-Deoxyadenosine (R06895, EC 1.3.98.3). Catalysed by oxygen-independent coproporphyrinogen III oxidase: hemN_1 (CKCBHOJB_02832).
Step 9: Protoporphyrinogen IX => Protoporphyrin. Protoporphyrinogen IX + 3 Quinone <=> Protoporphyrin + 3 Hydroquinone (R09489, EC 1.3.5.3). Catalysed by menaquinone-dependent protoporphyrinogen oxidase: hemG (CKCBHOJB_00059).
Step 10: Protoporphyrin => Heme. Protoporphyrin + Fe2+ <=> Heme + 2 H+ (R00310, EC 4.98.1.1). Catalysed by protoporphyrin/coproporphyrin ferrochelatase: hemH (CKCBHOJB_01407).

Reaction sequence 2:
Step 1: Cob(II)yrinate a,c diamide => Adenosyl cobyrinate a,c diamide. 2 ATP + 2 Cob(II)yrinate a,c diamide + [Reduced NADPH---hemoprotein reductase] <=> 2 Triphosphate + 2 Adenosyl cobyrinate a,c diamide + [Oxidized NADPH---hemoprotein reductase] (R12184, EC 2.5.1.17). Catalysed by cob(I)alamin adenosyltransferase: cobO (CKCBHOJB_01167); cob(I)alamin adenosyltransferase: btuR (CKCBHOJB_03375).
Step 2: Adenosyl cobyrinate a,c diamide => Adenosyl cobyrinate hexaamide. Adenosyl cobyrinate a,c diamide + 4 L-Glutamine + 4 ATP + 4 H2O <=> Adenosyl cobyrinate hexaamide + 4 L-Glutamate + 4 Orthophosphate + 4 ADP (R05225, EC 6.3.5.10). Catalysed by adenosylcobyric acid synthase: cobQ (CKCBHOJB_00470).
Step 3: Adenosyl cobyrinate hexaamide => Adenosyl cobinamide. ATP + Adenosyl cobyrinate hexaamide + (R)-1-Aminopropan-2-ol <=> ADP + Orthophosphate + Adenosyl cobinamide (R07302, EC 6.3.1.10). Catalysed by cobalamin biosynthesis protein CobC: cobD_1 (CKCBHOJB_00468); adenosylcobinamide-phosphate synthase: cobD_2 (CKCBHOJB_00469), cbiB (CKCBHOJB_02208).
Step 4: Adenosyl cobinamide => Adenosyl cobinamide phosphate. Adenosyl cobinamide + ATP <=> Adenosyl cobinamide phosphate + ADP (R05221, EC 2.7.1.156). Catalysed by adenosylcobinamide kinase / adenosylcobinamide-phosphate guanylyltransferase: cobP (CKCBHOJB_03381). Alternatively: Adenosyl cobinamide + GTP <=> Adenosyl cobinamide phosphate + GDP (R06558, EC 2.7.1.156). Catalysed by adenosylcobinamide kinase / adenosylcobinamide-phosphate guanylyltransferase: cobP.
- Alternative to steps 3-4: Adenosyl cobyrinate hexaamide => Adenosyl cobinamide phosphate. Adenosyl cobyrinate hexaamide + D-1-Aminopropan-2-ol O-phosphate + ATP <=> Adenosyl cobinamide phosphate + ADP + Orthophosphate (R06529, EC 6.3.1.10). Catalysed by cobalamin biosynthesis protein CobC: cobD_1; adenosylcobinamide-phosphate synthase: cobD_2, cbiB.
Step 5: Adenosyl cobinamide phosphate => Adenosine-GDP-cobinamide. Adenosyl cobinamide phosphate + GTP <=> Adenosine-GDP-cobinamide + Diphosphate (R05222, EC 2.7.7.62). Catalysed by adenosylcobinamide kinase / adenosylcobinamide-phosphate guanylyltransferase: cobP.
Step 6: New starting compound: Dimethylbenzimidazole => N1-(5-Phospho-alpha-D-ribosyl)-5,6-dimethylbenzimidazole. Nicotinate D-ribonucleotide + Dimethylbenzimidazole <=> Nicotinate + N1-(5-Phospho-alpha-D-ribosyl)-5,6-dimethylbenzimidazole + H+ (R04148, EC 2.4.2.21). Catalysed by nicotinate-nucleotide--dimethylbenzimidazole phosphoribosyltransferase: cobT (CKCBHOJB_03383).
Step 7: N1-(5-Phospho-alpha-D-ribosyl)-5,6-dimethylbenzimidazole => alpha-Ribazole. N1-(5-Phospho-alpha-D-ribosyl)-5,6-dimethylbenzimidazole + H2O <=> alpha-Ribazole + Orthophosphate (R04594, EC 3.1.3.73). Catalysed by alpha-ribazole phosphatase: pspB (CKCBHOJB_03387).
Step 8: Adenosine-GDP-cobinamide + alpha-Ribazole => Cobamide coenzyme. Cobamide coenzyme + GMP <=> Adenosine-GDP-cobinamide + alpha-Ribazole (R05223, EC 2.7.8.26). Catalysed by adenosylcobinamide-GDP ribazoletransferase: cobV (CKCBHOJB_03384).

Reaction sequence 3 (genes listed for only part of it):
Step 1: Uroporphyrinogen III => Precorrin 2. 2 S-Adenosyl-L-methionine + Uroporphyrinogen III <=> 2 S-Adenosyl-L-homocysteine + Precorrin 2 (R03194, EC 2.1.1.107). Catalysed by uroporphyrin-III C-methyltransferase: cysG_1 (CKCBHOJB_02176), cysG_2 (CKCBHOJB_03374); uroporphyrin-III C-methyltransferase: hemX (CKCBHOJB_01058).
Step 2: Precorrin 2 => Sirohydrochlorin. Reaction R03947.
Step 3: Sirohydrochlorin => Cobalt-sirohydrochlorin. Sirohydrochlorin + Cobalt ion <=> Cobalt-sirohydrochlorin + 2 H+ (R05807, EC 4.99.1.3). Catalysed by sirohydrochlorin cobaltochelatase: cbiX_1 (CKCBHOJB_00952), cbiX_2 (CKCBHOJB_02807).
Step 4: Cobalt-sirohydrochlorin => Cobalt-factor III. Cobalt-sirohydrochlorin + S-Adenosyl-L-methionine <=> Cobalt-factor III + S-Adenosyl-L-homocysteine (R05808, EC 2.1.1.151). Catalysed by precorrin-2/cobalt-factor-2 C20-methyltransferase: cbiL (CKCBHOJB_02803).
Step 5: Cobalt-factor III => Cobalt-precorrin 4. S-Adenosyl-L-methionine + Cobalt-factor III + Reduced acceptor <=> S-Adenosyl-L-homocysteine + Cobalt-precorrin 4 + Acceptor (R11580, EC 2.1.1.272). Catalysed by precorrin-3B C17-methyltransferase / cobalt-factor III methyltransferase: CKCBHOJB_02800.
Step 6: Cobalt-precorrin 4 => Cobalt-precorrin 5A. Cobalt-precorrin 4 + S-Adenosyl-L-methionine <=> Cobalt-precorrin 5A + S-Adenosyl-L-homocysteine (R05810, EC 2.1.1.271). Catalysed by precorrin-4/cobalt-precorrin-4 C11-methyltransferase: cbiF (CKCBHOJB_02808).
Step 7: Cobalt-precorrin 5A => Cobalt-precorrin 5B. Cobalt-precorrin 5A + H2O <=> Cobalt-precorrin 5B + Acetaldehyde (R07772, EC 3.7.1.12). Catalysed by cobalt-precorrin 5A hydrolase: cbiG_2 (CKCBHOJB_02802).
Step 8: Cobalt-precorrin 5B => Cobalt-precorrin 6. Cobalt-precorrin 5B + S-Adenosyl-L-methionine <=> Cobalt-precorrin 6 + S-Adenosyl-L-homocysteine (R07773, EC 2.1.1.195). Catalysed by cobalt-precorrin-5B (C1)-methyltransferase: cbiD (CKCBHOJB_02805).
Step 9: Cobalt-precorrin 6 => Cobalt-dihydro-precorrin 6. Reaction R05812.
Step 10: Cobalt-dihydro-precorrin 6 => Cobalt-precorrin 7. Cobalt-dihydro-precorrin 6 + S-Adenosyl-L-methionine <=> Cobalt-precorrin 7 + S-Adenosyl-L-homocysteine + CO2 (R07774, EC 2.1.1.196). Catalysed by precorrin-6B C5,15-methyltransferase / cobalt-precorrin-6B C5,C15-methyltransferase: cbiET (CKCBHOJB_02804).
Step 11: Cobalt-precorrin 7 => Cobalt-precorrin 8. Cobalt-precorrin 7 + S-Adenosyl-L-methionine <=> Cobalt-precorrin 8 + S-Adenosyl-L-homocysteine (R07775, EC 2.1.1.289). Catalysed by precorrin-6B C5,15-methyltransferase / cobalt-precorrin-6B C5,C15-methyltransferase: cbiET.
Step 12: Cobalt-precorrin 8 <=> Cobyrinate (R05814, EC 5.4.99.60). Catalysed by precorrin-8X/cobalt-precorrin-8 methylmutase: cbiC (CKCBHOJB_02806).
Step 13: Cobyrinate => Cob(II)yrinate a,c diamide. Cobyrinate + 2 L-Glutamine + 2 ATP + 2 H2O <=> Cob(II)yrinate a,c diamide + 2 L-Glutamate + 2 ADP + 2 Orthophosphate (R05815, EC 6.3.5.11). Catalysed by cobyrinic acid a,c-diamide synthase: cbiA (CKCBHOJB_03373).

Reaction sequence 4 (genes listed for only part of it):
Step 1: Uroporphyrinogen III => Precorrin 2. Reaction R03194 (cysG_1, cysG_2, hemX), as in step 1 of reaction sequence 3.
Step 2: Precorrin 2 => Precorrin 3A. S-Adenosyl-L-methionine + Precorrin 2 <=> S-Adenosyl-L-homocysteine + Precorrin 3A + H+ (R03948, EC 2.1.1.130). Catalysed by precorrin-2/cobalt-factor-2 C20-methyltransferase: cbiL.
Step 3: Precorrin 3A => Precorrin 3B. Reaction R05217.
Step 4: Precorrin 3B => Precorrin 4. S-Adenosyl-L-methionine + Precorrin 3B <=> S-Adenosyl-L-homocysteine + Precorrin 4 (R05180, EC 2.1.1.131). Catalysed by precorrin-3B C17-methyltransferase / cobalt-factor III methyltransferase: CKCBHOJB_02800.
Step 5: Precorrin 4 => Precorrin 5. S-Adenosyl-L-methionine + Precorrin 4 <=> S-Adenosyl-L-homocysteine + Precorrin 5 (R05181, EC 2.1.1.133). Catalysed by precorrin-4/cobalt-precorrin-4 C11-methyltransferase: cbiF.
Step 6: Precorrin 5 => Precorrin 6X. Reaction R05219.
Step 7: Precorrin 6X => Precorrin 6Y. Reaction R05150.
Step 8: Precorrin 6Y => Precorrin 8X. 2 S-Adenosyl-L-methionine + Precorrin 6Y <=> 2 S-Adenosyl-L-homocysteine + Precorrin 8X + CO2 (R05149, EC 2.1.1.132). Catalysed by precorrin-6B C5,15-methyltransferase / cobalt-precorrin-6B C5,C15-methyltransferase: cbiET.
Step 9: Precorrin 8X <=> Hydrogenobyrinate (R05177, EC 5.4.99.61). Catalysed by precorrin-8X/cobalt-precorrin-8 methylmutase: cbiC.
Step 10: Hydrogenobyrinate => Hydrogenobyrinate a,c diamide. Hydrogenobyrinate + 2 L-Glutamine + 2 ATP + 2 H2O <=> Hydrogenobyrinate a,c diamide + 2 Orthophosphate + 2 L-Glutamate + 2 ADP (R05224, EC 6.3.5.9). Catalysed by cobyrinic acid a,c-diamide synthase: cbiA.
Step 11: Hydrogenobyrinate a,c diamide => Cob(II)yrinate a,c diamide. Reaction R05227.

Further reactions:
- Coproporphyrin III => Fe-coproporphyrin III. Fe-coproporphyrin III + 2 H+ <=> Coproporphyrin III + Fe2+ (R11329, EC 4.99.1.9). Catalysed by protoporphyrin/coproporphyrin ferrochelatase: hemH.
- Siroheme => 12,18-Didecarboxysiroheme. Siroheme <=> 12,18-Didecarboxysiroheme + 2 CO2 (R12000, EC 4.1.1.111). Catalysed by siroheme decarboxylase: CKCBHOJB_02167, CKCBHOJB_02168, CKCBHOJB_02169.
- Cob(I)yrinate a,c diamide => Adenosyl cobyrinate a,c diamide. Cob(I)yrinate a,c diamide + ATP <=> Adenosyl cobyrinate a,c diamide + Triphosphate (R05220, EC 2.5.1.17). Catalysed by cob(I)alamin adenosyltransferase: cobO; cob(I)alamin adenosyltransferase: btuR.
- Uroporphyrinogen I => Coproporphyrinogen I. Uroporphyrinogen I <=> Coproporphyrinogen I + 4 CO2 (R04972, EC 4.1.1.37). Catalysed by uroporphyrinogen decarboxylase: hemE.
- Fe2+ => Fe3+. Oxygen + 4 Fe2+ + 4 H+ <=> 4 Fe3+ + 2 H2O (R00078, EC 1.16.3.1). Catalysed by bacterioferritin: bfr (CKCBHOJB_00835).
- Heme => Heme O. Heme + H2O + trans,trans-Farnesyl diphosphate <=> Heme O + Diphosphate (R07411, EC 2.5.1.141). Catalysed by heme o synthase: ctaB (CKCBHOJB_00671).
- Heme O => Heme A. Heme O + H2O + 2 Acceptor <=> Heme A + 2 Reduced acceptor (R07412, EC 1.17.99.9). Catalysed by heme a synthase: ctaA (CKCBHOJB_00670).
- Dihydro-heme d1 => Heme d1. Dihydro-heme d1 + Acceptor <=> Heme d1 + Reduced acceptor (R12698). Catalysed by dihydro-heme d1 dehydrogenase: nirS_2 (CKCBHOJB_02165).
- Cob(I)alamin => Cobamide coenzyme. ATP + Cob(I)alamin <=> Triphosphate + Cobamide coenzyme (R01492, EC 2.5.1.17). Catalysed by cob(I)alamin adenosyltransferase: cobO; cob(I)alamin adenosyltransferase: btuR.
- Cobinamide => Adenosyl cobinamide. ATP + Cobinamide <=> Triphosphate + Adenosyl cobinamide (R07268, EC 2.5.1.17). Catalysed by cob(I)alamin adenosyltransferase: cobO; cob(I)alamin adenosyltransferase: btuR.

The pathway described above: Porphyrin metabolism - Thauera sp. GDN1
KEGG pathway thag00860
Class: Metabolism > Metabolism of cofactors and vitamins

Porphyrins are a group of chemical compounds with the backbone ring structure consisting of four linked pyrrole units. Metal complexes of porphyrins, as well as those of corrinoids with the one-carbon shorter ring structure, play important biological roles. They include iron-containing heme, magnesium-containing chlorophyll, nickel-containing coenzyme F430 and cobalt-containing cobamide (such as vitamin B12 coenzyme) as shown in this map.

Modules complete in this genome:
- Heme biosynthesis, plants and bacteria, glutamate => heme (M00121)
- Cobalamin biosynthesis, cobyrinate a,c-diamide => cobalamin (M00122)
